A KEGG organism pathway
Organism: Streptomyces lavendulae subsp. lavendulae (Prokaryotes > Bacteria > Actinomycetota > Streptomyces)
Projected from a reference pathway through KEGG orthologs, so not all of it need apply to this organism.

Genes
* rpoB (SLAV_16005): DNA-directed RNA polymerase subunit beta [K03043; EC 2.7.7.6]
* rpoC (SLAV_16000): DNA-directed RNA polymerase subunit beta' [K03046; EC 2.7.7.6]
* rpoA (SLAV_15800): DNA-directed RNA polymerase subunit alpha [K03040; EC 2.7.7.6]
* rpoZ (SLAV_30135): DNA-directed RNA polymerase subunit omega [K03060; EC 2.7.7.6]

Name of this pathway: RNA polymerase - Streptomyces lavendulae subsp. lavendulae
KEGG pathway slx03020
Class: Genetic Information Processing > Transcription
